Viral life cycle - HIV-1 - Bufo gargarizans (Asiatic toad)
KEGG pathway bgar03250
Organism: Bufo gargarizans (Asiatic toad) (Eukaryotes > Animals > Amphibians > Anura)
Projected from a reference pathway through KEGG orthologs, so not all of it need apply to this organism.
Class: Genetic Information Processing > Information processing in viruses

Interactions and regulation (reference wiring, genes placed by orthology):
  Key: -> activation, -| inhibition, => induced expression, =| repressed expression, --- binding, -+- dissociation, ..> indirect effect, -/- lost interaction, ... state change.
  HGS --- TSG101
  122927378 [PPIA] --- TNPO3
  TNPO3 --- CPSF7/CPSF6
  CPSF7/CPSF6 --- TNPO3
  TNPO3 --- 122927378 [PPIA]
  RAN --- XPO1
  AFF4 --- 122919353 [CDK9]/122919401 [CDK9]; CCNT1/CCNT2; ELL2/ELL/ELL3; MLLT3/MLLT1
  122919353 [CDK9]/122919401 [CDK9] phosphorylates NELFA/NELFCD and SUPT4H1/SUPT5H

Genes:
  FURIN (122927554): furin [K01349; EC 3.4.21.75]
  122919353: cyclin-dependent kinase 9 isoform X1 [K02211; EC 2.7.11.22, 2.7.11.23]
  122919401: cyclin-dependent kinase 9 isoform X1 [K02211; EC 2.7.11.22, 2.7.11.23]
  122927378: peptidyl-prolyl cis-trans isomerase-like [K03767; EC 5.2.1.8]
  CXCR4 (122944750): C-X-C chemokine receptor type 4 [K04189]
  EP300 (122944091): histone acetyltransferase p300 isoform X1 [K04498; EC 2.3.1.48]
  CREBBP (122944439): LOW QUALITY PROTEIN: CREB-binding protein [K04498; EC 2.3.1.48]
  KAT2B (122938754): histone acetyltransferase KAT2B isoform X1 [K06062; EC 2.3.1.48]
  KAT2A (122940589): histone acetyltransferase KAT2A [K06062; EC 2.3.1.48]
  122942428: roundabout homolog 2-like [K06454]
  RAN (122924492): GTP-binding nuclear protein Ran [K07936]
  PIN1 (122929315): peptidyl-prolyl cis-trans isomerase NIMA-interacting 1 [K09578; EC 5.2.1.8]
  MAP1S (122920507): microtubule-associated protein 1 [K10429]
  MAP1B (122924700): microtubule-associated protein 1 [K10429]
  122927585: microtubule-associated protein 1 [K10429]
  SMARCB1 (122924440): SWI/SNF-related matrix-associated actin-dependent regulator of chromatin subfamily B member 1 [K11648]
  122930304: E3 SUMO-protein ligase RanBP2 [K12172; EC 2.3.2.-]
  HGS (122942557): hepatocyte growth factor-regulated tyrosine kinase substrate isoform X1 [K12182]
  TSG101 (122920849): tumor susceptibility gene 101 protein [K12183]
  CHMP4B (122941245): charged multivesicular body protein 4b [K12194]
  CHMP6 (122940763): charged multivesicular body protein 6 [K12195]
  VPS4A (122920967): vacuolar protein sorting-associated protein 4A [K12196]
  VPS4B (122939019): vacuolar protein sorting-associated protein 4B [K12196]
  PDCD6IP (122930899): programmed cell death 6-interacting protein [K12200]
  XPO1 (122934185): exportin-1 [K14290]
  NUP153 (122938078): nuclear pore complex protein Nup153 [K14296]
  CPSF7 (122920419): cleavage and polyadenylation specificity factor subunit 6/7 [K14398]
  CPSF6 (122928011): cleavage and polyadenylation specificity factor subunit 6/7 [K14398]
  122930711: interferon-induced GTP-binding protein Mx2-like isoform X1 [K14754]
  SUPT4H1 (122930496): transcription elongation factor SPT4 [K15171]
  SUPT5H (122946397): transcription elongation factor SPT5 [K15172]
  NELFA (122927544): negative elongation factor A [K15179]
  NELFCD (122940745): negative elongation factor C/D [K15181]
  ELL2 (122924663): RNA polymerase II elongation factor ELL [K15183]
  ELL (122927222): RNA polymerase II elongation factor ELL [K15183]
  ELL3 (122929607): RNA polymerase II elongation factor ELL [K15183]
  AFF4 (122928222): AF4/FMR2 family member 4 [K15185]
  MLLT3 (122943328): YEATS domain-containing protein 1/3 [K15187]
  MLLT1 (122946418): YEATS domain-containing protein 1/3 [K15187]
  CCNT1 (122932898): cyclin T [K15188]
  CCNT2 (122945107): cyclin T [K15188]
  TNPO3 (122924621): transportin-3 [K15436]
  BICD1 (122926065): protein bicaudal D [K18739]
  BICD2 (122943075): protein bicaudal D [K18739]
  122946486: protein bicaudal D [K18739]
  122932305: C->U-editing enzyme APOBEC3 [K18750; EC 3.5.4.-]
  SAMHD1 (122940939): deoxynucleoside triphosphate triphosphohydrolase SAMHD1 [K22544; EC 3.1.5.-]
  122941505: deoxynucleoside triphosphate triphosphohydrolase SAMHD1-like [K22544; EC 3.1.5.-]
  PSIP1 (122921894): PC4 and SFRS1-interacting protein [K25057]
  SERINC5 (122936144): serine incorporator 5 [K25655]
  SERINC3 (122941214): serine incorporator 3 [K25661]
  FEZ1 (122926809): fasciculation and elongation protein zeta-1 [K25663]
  MDFIC (122927951): MyoD family inhibitor domain-containing protein [K27688]
